Plant reproduction > gametogenesis > male gametophyt > tapetum development > transcriptional regulator *(MS1)
Solanum tuberosum, MapMan bin assignment (Mercator4 v7, UniTato)

Identifier: 28.1.1.9.4
Parent bin: Plant reproduction > gametogenesis > male gametophyt > tapetum development

Genes assigned to this bin (1):
- Soltu.DM.04G004070
